One subsystem of 2803918.3 (emmamglass/ProbioticsAndWomensHealth), a genome-scale metabolic model of Marinobacter mangrovi: 26 reactions and 23 genes.
The model file names no subsystems; reactions are grouped by the subsystem or pathway that their identifiers have in BiGG, VMH, KEGG or MetaCyc, so a group may be only a fragment of its pathway.
The model names genes by KEGG entries, such as msq:BKP64_15915. These are probably homologs, not this organism's own genes.

1. 3-Hydroxyacyl-Coa Dehydrogenase (C16:0), EC 1.1.1.211, 1.1.1.35
   3-Oxopalmitoyl-CoA + NADH + H+ <=> NAD + (S)-3-Hydroxyhexadecanoyl-CoA  (cytosol)
   Genes: msq:BKP64_15915 or cbw:RR42_s3042 or msq:BKP64_06765 or fgu:SD28_06830 or maq:Maqu_2490 or mari:ACP86_10450

2. Enoyl-Coa Hydratase (C16:0), EC 4.2.1.17, 4.2.1.74
   (S)-3-Hydroxyhexadecanoyl-CoA <=> H2O + (2E)-Hexadecenoyl-CoA  (cytosol)
   Genes: arr:ARUE_c04700 or hmi:soil367_15315 or asoc:CB4_02579 or msq:BKP64_06765 or dex:HWD60_13890 or maq:Maqu_2490 or mcht:MCHIJ_42380

3. Hexadecanoyl-Coa:Nadp+ Trans-2-Oxidoreductase;, EC 1.3.1.38, 1.3.1.8
   NADPH + H+ + (2E)-Hexadecenoyl-CoA <=> NADP + Palmitoyl-CoA  (cytosol)
   Genes: pre:PCA10_17350

4. Palmitoyl-Coa Deacylase, EC 3.1.2.2, 3.1.2.22
   H2O + Palmitoyl-CoA => CoA + H+ + Palmitate  (cytosol)
   Genes: cya:CYA_2852

5. 3-Hydroxyacyl-Coa Dehydrogenase (C10:0), EC 1.1.1.211, 1.1.1.35
   3-Oxodecanoyl-CoA + NADH + H+ <=> NAD + (S)-Hydroxydecanoyl-CoA  (cytosol)
   Genes: msq:BKP64_15915 or cbw:RR42_s3042 or fgu:SD28_06830 or mari:ACP86_10450

6. Enoyl-Coa Hydratase (C10:0), EC 4.2.1.17, 4.2.1.74
   (S)-Hydroxydecanoyl-CoA <=> H2O + (2E)-Decenoyl-CoA  (cytosol)
   Genes: arr:ARUE_c04700 or hmi:soil367_15315 or asoc:CB4_02579 or msq:BKP64_06765 or dex:HWD60_13890 or maq:Maqu_2490 or mcht:MCHIJ_42380

7. Trans-Dec-2-Enoyl-Coa Reductase, EC 1.3.1.38, 1.3.1.8
   NADPH + H+ + (2E)-Decenoyl-CoA <=> NADP + Decanoyl-CoA  (cytosol)
   Genes: pre:PCA10_17350

8. 3-ketoacyl-CoA thiolase, EC 2.3.1.16
   CoA + 3-Oxododecanoyl-CoA <=> Acetyl-CoA + Decanoyl-CoA  (cytosol)
   Genes: mhc:MARHY0270 or mlq:ASQ50_02275

9. Acetyl-Coa C-Acyltransferase, Putative / 3-Ketoacyl-Coa Thiolase, Putative, EC 2.3.1.16, 2.3.1.9
   Acetyl-CoA + Butyryl-CoA <=> 3-Oxohexanoyl-CoA + CoA  (cytosol)
   Genes: msr:AU15_01420 or msq:BKP64_14225 or mara:D0851_19565 or gps:C427_0296 or msq:BKP64_15910 or mhc:MARHY0270 or msr:AU15_13750 or mlq:ASQ50_04770 or mlq:ASQ50_02275 or mara:D0851_08980

10. 3-Hydroxyacyl-Coa Dehydrogenase (C6:0), EC 1.1.1.211, 1.1.1.35
   NADH + H+ + 3-Oxohexanoyl-CoA <=> NAD + (S)-Hydroxyhexanoyl-CoA  (cytosol)
   Genes: msq:BKP64_15915 or cbw:RR42_s3042 or msq:BKP64_06765 or fgu:SD28_06830 or maq:Maqu_2490 or mari:ACP86_10450

11. Enoyl-Coa Hydratase (C6:0), EC 4.2.1.-, 4.2.1.17, 4.2.1.74
   (S)-Hydroxyhexanoyl-CoA <=> H2O + (2E)-Hexenoyl-CoA  (cytosol)
   Genes: arr:ARUE_c04700 or hmi:soil367_15315 or asoc:CB4_02579 or msq:BKP64_06765 or dex:HWD60_13890 or maq:Maqu_2490 or mcht:MCHIJ_42380

12. Trans-Hex-2-Enoyl-Coa Reductase, EC 1.3.1.38, 1.3.1.8
   NADPH + H+ + (2E)-Hexenoyl-CoA <=> NADP + Hexanoyl-CoA  (cytosol)
   Genes: pre:PCA10_17350

13. Acetyl-Coa C-Acyltransferase, Putative / 3-Ketoacyl-Coa Thiolase, Putative, EC 2.3.1.16
   Acetyl-CoA + Hexanoyl-CoA <=> CoA + 3-Oxooctanoyl-CoA  (cytosol)
   Genes: mhc:MARHY0270 or mlq:ASQ50_02275

14. 3-Hydroxyacyl-Coa Dehydrogenase (C8:0), EC 1.1.1.211, 1.1.1.35
   3-Oxooctanoyl-CoA + NADH + H+ <=> NAD + (S)-Hydroxyoctanoyl-CoA  (cytosol)
   Genes: msq:BKP64_15915 or cbw:RR42_s3042 or msq:BKP64_06765 or fgu:SD28_06830 or maq:Maqu_2490 or mari:ACP86_10450

15. Enoyl-Coa Hydratase (C8:0), EC 4.2.1.17, 4.2.1.74
   (S)-Hydroxyoctanoyl-CoA <=> H2O + (2E)-Octenoyl-CoA  (cytosol)
   Genes: arr:ARUE_c04700 or hmi:soil367_15315 or asoc:CB4_02579 or msq:BKP64_06765 or dex:HWD60_13890 or maq:Maqu_2490 or mcht:MCHIJ_42380

16. Trans-Oct-2-Enoyl-Coa Reductase, EC 1.3.1.38, 1.3.1.8
   NADPH + H+ + (2E)-Octenoyl-CoA <=> NADP + Octanoyl-CoA  (cytosol)
   Genes: pre:PCA10_17350

17. 3-ketoacyl-CoA thiolase, EC 2.3.1.16
   CoA + 3-Oxodecanoyl-CoA <=> Acetyl-CoA + Octanoyl-CoA  (cytosol)
   Genes: mhc:MARHY0270 or mlq:ASQ50_02275

18. 3-ketoacyl-CoA thiolase, EC 2.3.1.155, 2.3.1.16
   CoA + 3-Oxopalmitoyl-CoA <=> Acetyl-CoA + Myristoyl-CoA  (cytosol)
   Genes: mhc:MARHY0270 or mlq:ASQ50_02275

19. 3-ketoacyl-CoA thiolase, EC 2.3.1.16
   CoA + 3-Oxotetradecanoyl-CoA <=> Acetyl-CoA + Lauroyl-CoA  (cytosol)
   Genes: mhc:MARHY0270 or mlq:ASQ50_02275

20. NADPH-dependent trans-2-enoyl-CoA reductase, EC 1.3.1.38, 1.3.1.8
   NADP + Lauroyl-CoA <=> NADPH + H+ + (2E)-Dodecenoyl-CoA  (cytosol)
   Genes: pre:PCA10_17350

21. Enoyl-Coa Hydratase (C12:0), EC 4.2.1.17, 4.2.1.74
   (S)-3-Hydroxydodecanoyl-CoA <=> H2O + (2E)-Dodecenoyl-CoA  (cytosol)
   Genes: arr:ARUE_c04700 or hmi:soil367_15315 or asoc:CB4_02579 or msq:BKP64_06765 or dex:HWD60_13890 or maq:Maqu_2490 or mcht:MCHIJ_42380

22. Trans-Tetradec-2-Enoyl-Coa Reductase, EC 1.3.1.38, 1.3.1.8
   NADPH + H+ + (2E)-Tetradecenoyl-CoA <=> NADP + Myristoyl-CoA  (cytosol)
   Genes: pre:PCA10_17350

23. 3-Hydroxyacyl-Coa Dehydrogenase (C12:0), EC 1.1.1.211, 1.1.1.35
   3-Oxododecanoyl-CoA + NADH + H+ <=> NAD + (S)-3-Hydroxydodecanoyl-CoA  (cytosol)
   Genes: msq:BKP64_15915 or cbw:RR42_s3042 or msq:BKP64_06765 or fgu:SD28_06830 or maq:Maqu_2490 or mari:ACP86_10450

24. 3-Hydroxyacyl-Coa Dehydrogenase (C14:0), EC 1.1.1.211, 1.1.1.35
   3-Oxotetradecanoyl-CoA + NADH + H+ <=> NAD + (S)-3-Hydroxytetradecanoyl-CoA  (cytosol)
   Genes: msq:BKP64_15915 or cbw:RR42_s3042 or msq:BKP64_06765 or fgu:SD28_06830 or maq:Maqu_2490 or mari:ACP86_10450

25. Enoyl-Coa Hydratase (C14:0), EC 4.2.1.17, 4.2.1.74
   (S)-3-Hydroxytetradecanoyl-CoA <=> H2O + (2E)-Tetradecenoyl-CoA  (cytosol)
   Genes: arr:ARUE_c04700 or hmi:soil367_15315 or asoc:CB4_02579 or msq:BKP64_06765 or dex:HWD60_13890 or maq:Maqu_2490 or mcht:MCHIJ_42380

26. (3S)-3-Hydroxyacyl-CoA hydro-lyase, EC 4.2.1.-, 4.2.1.134, 4.2.1.17
   (S)-3-Hydroxyacyl-CoA <=> trans-2-Enoyl-CoA + H2O  (cytosol)
   Genes: dex:HWD60_13890

Genes: arr:ARUE_c04700, hmi:soil367_15315, asoc:CB4_02579, msq:BKP64_06765, dex:HWD60_13890, maq:Maqu_2490, mcht:MCHIJ_42380, msr:AU15_01420, msq:BKP64_14225, mara:D0851_19565, gps:C427_0296, msq:BKP64_15910, mhc:MARHY0270, msr:AU15_13750, mlq:ASQ50_04770, mlq:ASQ50_02275, mara:D0851_08980, msq:BKP64_15915, cbw:RR42_s3042, fgu:SD28_06830, mari:ACP86_10450, cya:CYA_2852, pre:PCA10_17350

Subsystem: Fatty acid elongation